NAD(+) biosynthesis in Candidatus Thermokryptus mobilis

Class: Cofactor biosynthesis. Proteins placed by automatic annotation (unreviewed entries).

Sub-pathway: iminoaspartate from L-aspartate (oxidase route)
Step 1 of 1: L-aspartate oxidase (EC 1.4.3.16). Genes: JGI1_01889 (A0A0S4N963)
  L-aspartate + O2 = iminosuccinate + H2O2 [RHEA:25876]

Sub-pathway: nicotinate D-ribonucleotide from nicotinate
Step 1 of 1: nicotinate phosphoribosyltransferase (EC 6.3.4.21). Genes: JGI1_02068 (A0A0S4NAP1)
  5-phospho-alpha-D-ribose 1-diphosphate + nicotinate + ATP + H2O = nicotinate beta-D-ribonucleotide + ADP + phosphate + diphosphate [RHEA:36163]

Sub-pathway: quinolinate from iminoaspartate
Step 1 of 1: quinolinate synthase (EC 2.5.1.72). Genes: nadA (JGI1_01869, A0A0S4N970)
  iminosuccinate + dihydroxyacetone phosphate = quinolinate + phosphate + 2 H2O + H(+) [RHEA:25888]

Sub-pathway: nicotinate D-ribonucleotide from quinolinate
Step 1 of 1: nicotinate-nucleotide diphosphorylase (carboxylating) (EC 2.4.2.19). Genes: JGI1_01890 (A0A0S4N9P6)
  nicotinate beta-D-ribonucleotide + CO2 + diphosphate = quinolinate + 5-phospho-alpha-D-ribose 1-diphosphate + 2 H(+) [RHEA:12733]

Sub-pathway: deamido-NAD(+) from nicotinate D-ribonucleotide
Step 1 of 1: nicotinate-nucleotide adenylyltransferase (EC 2.7.7.18). Genes: nadD (JGI1_00500, A0A0S4MTY7)
  nicotinate beta-D-ribonucleotide + ATP + H(+) = deamido-NAD(+) + diphosphate [RHEA:22860]

Sub-pathway: NAD(+) from deamido-NAD(+) (ammonia route)
Step 1 of 1: NAD(+) synthase (EC 6.3.1.5). Genes: nadE (JGI1_01691, A0A0S4N776)
  deamido-NAD(+) + NH4(+) + ATP = AMP + diphosphate + NAD(+) + H(+) [RHEA:21188]
